Protein export - Rippkaea orientalis PCC 8801
KEGG pathway cyp03060
Organism: Rippkaea orientalis PCC 8801 (Prokaryotes > Bacteria > Cyanobacteriota > Rippkaea)
The steps and any description are KEGG's general ones. This genome's genes are matched to them by orthology.
Class: Genetic Information Processing > Folding, sorting and degradation

Genes
PCC8801_0234: preprotein translocase, SecY subunit [K03076]
PCC8801_1742: preprotein translocase, SecE subunit [K03073]
PCC8801_2263: preprotein translocase, SecG subunit [K03075]
PCC8801_2884: protein-export membrane protein SecD [K03072]
PCC8801_2885: protein-export membrane protein SecF [K03074]
PCC8801_4060: 60 kDa inner membrane insertion protein [K03217]
PCC8801_1077: preprotein translocase, SecA subunit [K03070; EC 7.4.2.8]
PCC8801_0572: signal recognition particle protein [K03106; EC 3.6.5.4]
ffs (PCC8801_R0017): SRP RNA; RNA component of signal recognitionparticle [K01983]
PCC8801_3759: signal recognition particle-docking protein FtsY [K03110]
PCC8801_3600: arsenite-activated ATPase ArsA [K01551; EC 7.3.2.7, 7.3.-.-]
PCC8801_1646: twin-arginine translocation protein, TatA/E family subunit [K03116]
PCC8801_1725: twin-arginine translocation protein, TatA/E family subunit [K03116]
PCC8801_4289: Sec-independent protein translocase, TatC subunit [K03118]
PCC8801_0200: signal peptidase I [K03100; EC 3.4.21.89]
PCC8801_2652: signal peptidase I [K03100; EC 3.4.21.89]
PCC8801_4420: signal peptidase I [K03100; EC 3.4.21.89]
PCC8801_0142: lipoprotein signal peptidase [K03101; EC 3.4.23.36]
